MapMan bin: RNA processing > pre-mRNA splicing > spliceosome assembly and disassembly > assembly factor (GEMIN2)
Species: Sorghum bicolor
Database: MapMan bin assignment (PLAZA 5.0)
Identifier: 16.2.7.2
Parent bin: RNA processing > pre-mRNA splicing > spliceosome assembly and disassembly

Genes assigned to this bin (1):
- LOC8066197 (uncharacterized LOC8066197)
